# Secondary metabolism > terpenoids > cycloartenol biosynthesis > squalene epoxidase

Organism: Arabidopsis thaliana
Source: MapMan bin assignment (MapMan store resource 532)

Genes assigned to this bin (6):
- SQE2 (squalene epoxidase 2)
- SQE6 (squalene monooxygenase 6)
- SQP2 (squalene monooxygenase 2)
- XF1 (FAD/NAD(P)-binding oxidoreductase family protein)
- SQE3 (squalene epoxidase 3)
- SQP1 (FAD/NAD(P)-binding oxidoreductase family protein)

Identifier: 9.1.5.2
Parent bin: Secondary metabolism > terpenoids > cycloartenol biosynthesis
